Pathway: Toluene degradation - Nitrospirillum viridazoti
KEGG pathway nao00623
Organism: Nitrospirillum viridazoti (Prokaryotes > Bacteria > Alphaproteobacteria > Nitrospirillum)
The steps and any description are KEGG's general ones. This genome's genes are matched to them by orthology.
Class: Metabolism > Xenobiotics biodegradation and metabolism

[Toluene degradation, toluene => benzoate (module M00538, partly present)]
1. Toluene => Benzyl alcohol. Reaction R02550. No gene is listed for this step.
2. Benzyl alcohol => Benzaldehyde. Benzyl alcohol + NAD+ <=> Benzaldehyde + NADH + H+ (R01763, EC 1.1.1.90). Catalysed by aryl-alcohol dehydrogenase: Y958_29910.
3. Benzaldehyde => Benzoate. Benzaldehyde + NAD+ + H2O <=> Benzoate + NADH + H+ (R01419, EC 1.2.1.28). Catalysed by benzaldehyde dehydrogenase (NAD): Y958_29915.

[Further reactions]
* 3-Hydroxybenzaldehyde => 3-Hydroxybenzoate. 3-Hydroxybenzaldehyde + NAD+ + H2O <=> 3-Hydroxybenzoate + NADH + H+ (R07667, EC 1.2.1.28). Catalysed by benzaldehyde dehydrogenase (NAD): Y958_29915.
* 4-Hydroxybenzaldehyde => 4-Hydroxybenzoate. 4-Hydroxybenzaldehyde + NAD+ + H2O <=> 4-Hydroxybenzoate + NADH + H+ (R01293, EC 1.2.1.28). Catalysed by benzaldehyde dehydrogenase (NAD): Y958_29915.
* 3-Chloro-2-methyldienelactone => 3-Chloro-2-methylmaleylacetate. 3-Chloro-2-methyldienelactone + H2O <=> 3-Chloro-2-methylmaleylacetate (R09220, EC 3.1.1.45). Catalysed by carboxymethylenebutenolidase: Y958_00230, Y958_17170.
* 2-Chloro-5-methyl-cis-dienelactone => 2-Chloro-5-methylmaleylacetate. 2-Chloro-5-methyl-cis-dienelactone + H2O <=> 2-Chloro-5-methylmaleylacetate (R09222, EC 3.1.1.45). Catalysed by carboxymethylenebutenolidase: Y958_00230, Y958_17170.
